Organism: Peteryoungia ipomoeae. Proteins placed by automatic annotation (unreviewed entries).

Other members. Genes: FAA97_08025 (A0A4S8P841)

Pathway: S-adenosyl-L-methionine biosynthesis (amino-acid biosynthesis) in Peteryoungia ipomoeae.
